Organism: Rattus norvegicus (translated from human by orthology)
Evidence: text mining, prediction, high-throughput screens or automatic expansion of pathway diagrams; not curated as such by hand

Text-mined or predicted regulation:
Transcription factors without a cited paper, each regulates transcription of [this gene product]: A0A8I5ZMQ8, Esr1, Ets1, Foxa1, Hnf4a, Mitf, Prdm14, Tfap2c, Zfp263 [PAZAR, DoRothEA confidence D]; A6HL66, Bhlhe40, Bmal1, E2f6, Etv4, Hsf1, Nr2f1, Setdb1, Thap1, Zhx2 [ReMap, DoRothEA confidence D]; Egr1 [JASPAR, PAZAR, DoRothEA confidence C]; Myc [ENCODE-proximal]

Target: Lmf1
Identifier: A0A8I6ABF2